One subsystem of 1206720.4 (emmamglass/ProbioticsAndWomensHealth), a genome-scale metabolic model of Nocardia aobensis NBRC 100429: 8 reactions and 19 genes.
The model file names no subsystems; reactions are grouped by the subsystem or pathway that their identifiers have in BiGG, VMH, KEGG or MetaCyc, so a group may be only a fragment of its pathway.
Gene identifiers with a prefix, such as fre:Franean1_1825, appear to be sequence matches in KEGG and can belong to other species.

reaction | equation | compartment | EC | gene rule | PMID
Hexokinase | ATP + D-Glucose ⇌ ADP + H+ + D-glucose-6-phosphate | cytosol | 2.7.1.1, 2.7.1.2 | fre:Franean1_1825 or nno:NONO_c70600 or merd:EB233_08805 or nno:NONO_c71030 or nno:NONO_c15880 or nno:NONO_c23380 or art:Arth_0580 | -
ATP:streptomycin 6-phosphotransferase | Streptomycin + ATP ⇌ Streptomycin 6-phosphate + ADP + H+ | cytosol | 2.7.1.72 | nod:FOH10_22105 or fre:Franean1_3590 | -
1D-myo-inositol-3-phosphate lyase (isomerizing) | 6-O-phosphonato-alpha-D-glucopyranose → Inositol 3-phosphate | cytosol | 5.5.1.4 | nno:NONO_c75180 | -
Myo-Inositol-1(Or 4)-Monophosphatase | H2O + Inositol 3-phosphate → Phosphate + L-Inositol | cytosol | 3.1.3.25 | nno:NONO_c53100 or nno:NONO_c24420 or noz:DMB37_10050 | -
Dttp:Alpha-D-Glucose-1-Phosphate Thymidylyltransferase | Glucose-1-phosphate + TTP ⇌ PPi + dTDPglucose | cytosol | 2.7.7.24 | xyl:ET495_09035 or nno:NONO_c01680 | -
Dtdp-Glucose 4,6-Dehydratase | dTDPglucose → H2O + dTDP-4-oxo-6-deoxy-D-glucose | cytosol | 4.2.1.46 | hma:rrnAC2178 or nno:NONO_c01710 | -
dTDP-4-dehydro-6-deoxy-D-glucose 3,5-epimerase | dTDP-4-oxo-6-deoxy-D-glucose ⇌ dTDP-4-oxo-L-rhamnose | cytosol | 5.1.3.13 | nno:NONO_c01670 | -
Dtdp-4-Dehydrorhamnose Reductase | dTDP-4-oxo-L-rhamnose + NADPH + H+ ⇌ dTDP-rhamnose + NADP | cytosol | 1.1.1.133 | nno:NONO_c63370 | -

Genes: fre:Franean1_1825, nno:NONO_c70600, merd:EB233_08805, nno:NONO_c71030, nno:NONO_c15880, nno:NONO_c23380, art:Arth_0580, nod:FOH10_22105, fre:Franean1_3590, nno:NONO_c63370, nno:NONO_c75180, xyl:ET495_09035, nno:NONO_c01680, nno:NONO_c53100, nno:NONO_c24420, noz:DMB37_10050, nno:NONO_c01670, hma:rrnAC2178, nno:NONO_c01710

Subsystem: Streptomycin biosynthesis